DNA replication in Finegoldia magna ATCC 29328

Class: Genetic information processing. Proteins placed by automatic annotation (unreviewed entries).

Member: ribonucleoside-diphosphate reductase (EC 1.17.4.1). Genes: FMG_1236 (B0S2R4), FMG_1316 (B0S2Z4)
  a 2'-deoxyribonucleoside 5'-diphosphate + [thioredoxin]-disulfide + H2O = a ribonucleoside 5'-diphosphate + [thioredoxin]-dithiol [RHEA:23252]
